Organism: Rhipidura dahli. Proteins placed by automatic annotation (unreviewed entries).

Sub-pathway: (S)-lactate from pyruvate
Step 1 of 1: L-lactate dehydrogenase (EC 1.1.1.27). Genes: Ldha (RHIDAH_R07084, A0A7K9WP06), Ldhb (RHIDAH_R02001, A0A7K9WUH7)
  (S)-lactate + NAD(+) = pyruvate + NADH + H(+) [RHEA:23444]

Pathway: pyruvate fermentation to lactate (fermentation) in Rhipidura dahli.
